AMP biosynthesis via de novo pathway in Mucilaginibacter gossypiicola

Class: Purine metabolism. Proteins placed by automatic annotation (unreviewed entries).

Sub-pathway: AMP from IMP
Step 1 of 2: adenylosuccinate synthase (EC 6.3.4.4). Genes: purA (SAMN05192574_12099, A0A1H8UUX1)
  IMP + L-aspartate + GTP = N(6)-(1,2-dicarboxyethyl)-AMP + GDP + phosphate + 2 H(+) [RHEA:15753]
Step 2 of 2: adenylosuccinate lyase (EC 4.3.2.2). Genes: SAMN05192574_11960 (A0A1H8UHH8)
  N(6)-(1,2-dicarboxyethyl)-AMP = fumarate + AMP [RHEA:16853]
  (2S)-2-[5-amino-1-(5-phospho-beta-D-ribosyl)imidazole-4-carboxamido]succinate = 5-amino-1-(5-phospho-beta-D-ribosyl)imidazole-4-carboxamide + fumarate [RHEA:23920]
